Streptomycin biosynthesis in Roseburia sp. CAG:45 & sp. 2789STDY5608886 (metagenomic species pangenome msp_0057)
Subsystem of Gut microbiome atlas model msp_0057, a genome-scale metabolic model of Roseburia sp. CAG:45 & sp. 2789STDY5608886 (metagenomic species pangenome msp_0057). It holds 7 reactions.
The model file names no subsystems; reactions are grouped by the subsystem or pathway that their identifiers have in BiGG, VMH, KEGG or MetaCyc, so a group may be only a fragment of its pathway.

- ATP + D-Glucose → ADP + D-glucose-6-phosphate in the cytosol. ATP:D-glucose 6-phosphotransferase (EC 2.7.1.1, 2.7.1.2), no gene assigned.
- NADH + H+ + 2-Inosose → NAD + L-Inositol in the cytosol. myo-Inositol:NAD+ 2-oxidoreductase (EC 1.1.1.18), no gene assigned.
- H2O + Inositol 3-phosphate → Phosphate + H+ + L-Inositol in the cytosol. 1D-myo-Inositol 3-phosphate phosphahydrolase (EC 3.1.3.25), no gene assigned.
- Glucose-1-phosphate + TTP ⇌ PPi + dTDPglucose in the cytosol. dTTP:alpha-D-glucose-1-phosphate thymidylyltransferase (EC 2.7.7.24, 2.7.7.33), no gene assigned.
- dTDPglucose → H2O + dTDP-4-oxo-6-deoxy-D-glucose in the cytosol. dTDPglucose 4,6-hydro-lyase (EC 4.2.1.46), no gene assigned.
- dTDP-4-oxo-6-deoxy-D-glucose ⇌ dTDP-4-oxo-L-rhamnose in the cytosol. dTDP-4-dehydro-6-deoxy-D-glucose 3,5-epimerase (EC 5.1.3.13), no gene assigned.
- NADPH + H+ + dTDP-4-oxo-L-rhamnose → NADP + dTDP-rhamnose in the cytosol. dTDP-6-deoxy-L-mannose:NADP+ 4-oxidoreductase (EC 1.1.1.133), no gene assigned.